Photosynthesis > photophosphorylation > ATP synthase complex > assembly > assembly factor (CGL160)
Citrus clementina, MapMan bin assignment (PLAZA 5.0)

Identifier: 1.1.9.3.1
Parent bin: Photosynthesis > photophosphorylation > ATP synthase complex > assembly

Genes assigned to this bin (1):
- LOC18052000 (uncharacterized LOC18052000)
